Malonyl-CoA biosynthesis in Blautia segnis

Class: Lipid metabolism. Proteins placed by automatic annotation (unreviewed entries).

Sub-pathway: malonyl-CoA from acetyl-CoA
Step 1 of 1: biotin carboxylase (EC 6.3.4.14). Genes: H8S54_07655 (A0A8I0A9F4)
  N(6)-biotinyl-L-lysyl-[protein] + hydrogencarbonate + ATP = N(6)-carboxybiotinyl-L-lysyl-[protein] + ADP + phosphate + H(+) [RHEA:13501]
Step 1 of 1: acetyl-CoA carboxytransferase (EC 2.1.3.15). Genes: accA (H8S54_07660, A0A8I0AAE9)
  N(6)-carboxybiotinyl-L-lysyl-[protein] + acetyl-CoA = N(6)-biotinyl-L-lysyl-[protein] + malonyl-CoA [RHEA:54728]
